# Tryptophan metabolism - Lupinus angustifolius (narrow-leaved blue lupine)
KEGG pathway lang00380
Organism: Lupinus angustifolius (narrow-leaved blue lupine) (Eukaryotes > Plants > Eudicots > Pea family)
Projected from a reference pathway through KEGG orthologs, so not all of it need apply to this organism.
Class: Metabolism > Amino acid metabolism

## Melatonin biosynthesis, plants, tryptophan => serotonin => melatonin (module M00936, partly present)
1. L-Tryptophan => Tryptamine. L-Tryptophan <=> Tryptamine + CO2 (R00685, EC 4.1.1.105, 4.1.1.28). Catalysed by aromatic-L-amino-acid/L-tryptophan decarboxylase: 109334832, 109355740.
2. Tryptamine => Serotonin. Reaction R12659. No gene is listed for this step.
3. Serotonin => N-Acetylserotonin. Acetyl-CoA + Serotonin <=> CoA + N-Acetylserotonin (R02911, EC 2.3.1.87). Catalysed by aralkylamine N-acetyltransferase: 109355807, 109352699.
4. N-Acetylserotonin => Melatonin. S-Adenosyl-L-methionine + N-Acetylserotonin <=> S-Adenosyl-L-homocysteine + Melatonin (R03130, EC 2.1.1.4). Catalysed by caffeic acid 3-O-methyltransferase / acetylserotonin O-methyltransferase / flavone 3'-O-methyltransferase: 109338233, 109343467, 109328338, 109359349, 109359350, 109345737; acetylserotonin O-methyltransferase, plant: 109334799, 109327946, 109333052, 109337167, 109329918.

## Further reactions
- 5-Hydroxy-L-tryptophan => Serotonin. 5-Hydroxy-L-tryptophan <=> Serotonin + CO2 (R02701, EC 4.1.1.28). Catalysed by aromatic-L-amino-acid/L-tryptophan decarboxylase: 109334832, 109355740.
- 3-Hydroxyanthranilate => Cinnavalininate. 2 3-Hydroxyanthranilate + 4 Oxygen <=> Cinnavalininate + 2 Superoxide + 2 Hydrogen peroxide + 2 H+ (R02670, EC 1.11.1.6). Catalysed by catalase: 109354971, 109326586.
- Indole-3-acetate => 2-Oxoindole-3-acetate. Indole-3-acetate + 2-Oxoglutarate + Oxygen <=> 2-Oxoindole-3-acetate + Succinate + CO2 (R12501, EC 1.14.11.-). Catalysed by 2-oxoglutarate-dependent dioxygenase: 109333093.
- Indole-3-acetaldehyde => Indole-3-acetate. Indole-3-acetaldehyde + NAD+ + H2O <=> Indole-3-acetate + NADH + H+ (R02678, EC 1.2.1.3). Catalysed by aldehyde dehydrogenase (NAD+): 109327179, 109327180, 109333428, 109360260, 109332944, 109343374, 109350163, 109357703, 109337765, 109331610, 109351565, 109362731; aldehyde dehydrogenase family 7 member A1: 109326919.
- Indolepyruvate => Indole-3-acetate. Indolepyruvate + NADPH + H+ + Oxygen <=> Indole-3-acetate + NADP+ + H2O + CO2 (R10181, EC 1.14.13.168). Catalysed by indole-3-pyruvate monooxygenase: 109357843, 109348434, 109342997, 109344420, 109352767, 109337140, 109357886, 109331449, 109345976, 109344195, 109339531, 109363440, 109332676, 109333841, 109332485, 109356449, 109349795, 109327434.
- Indolepyruvate => L-Tryptophan. L-Methionine + Indolepyruvate <=> 4-Methylthio-2-oxobutanoic acid + L-Tryptophan (R12055, EC 2.6.1.-). Catalysed by aromatic aminotransferase: 109347794, 109333994.
- (Indol-3-yl)acetamide => Indole-3-acetate. (Indol-3-yl)acetamide + H2O <=> Indole-3-acetate + Ammonia (R03096, EC 3.5.1.4). Catalysed by amidase: 109346194, 109354298, 109353201, 109338729.
- Indolylmethylthiohydroximate => Indolylmethyl-desulfoglucosinolate. Indolylmethylthiohydroximate + UDP-glucose <=> Indolylmethyl-desulfoglucosinolate + UDP (R08164, EC 2.4.1.195). Catalysed by N-hydroxythioamide S-beta-glucosyltransferase: 109330572, 109332223.
- L-Tryptophan => Indolepyruvate. L-Tryptophan + Pyruvate <=> Indolepyruvate + L-Alanine (R10180, EC 2.6.1.99). Catalysed by L-tryptophan---pyruvate aminotransferase: 109342780, 109362513, 109330662, 109332717.
- 2-Oxoadipate => Glutaryl-CoA. 2-Oxoadipate + CoA + NAD+ <=> Glutaryl-CoA + CO2 + NADH + H+ (R01933, EC 1.2.1.-). Catalysed by dihydrolipoyl dehydrogenase: 109362779, 109329783, 109362509, 109356808; 2-oxoglutarate dehydrogenase E2 component (dihydrolipoamide succinyltransferase): 109360973, 109342075, 109357246.
- Crotonoyl-CoA => (S)-3-Hydroxybutanoyl-CoA. (S)-3-Hydroxybutanoyl-CoA <=> Crotonoyl-CoA + H2O (R03026, EC 4.2.1.17). Catalysed by enoyl-CoA hydratase: 109362205.
- Acetoacetyl-CoA => Acetyl-CoA. 2 Acetyl-CoA <=> CoA + Acetoacetyl-CoA (R00238, EC 2.3.1.9). Catalysed by acetyl-CoA C-acetyltransferase: 109357176, 109341477.
- 5-Hydroxykynurenine => 5-Hydroxykynurenamine. 5-Hydroxykynurenamine + CO2 <=> 5-Hydroxykynurenine (R04909, EC 4.1.1.28). Catalysed by aromatic-L-amino-acid/L-tryptophan decarboxylase: 109334832, 109355740.
- 5-Hydroxyindoleacetaldehyde => 5-Hydroxyindoleacetate. 5-Hydroxyindoleacetaldehyde + NAD+ + H2O <=> 5-Hydroxyindoleacetate + H+ + NADH (R04903, EC 1.2.1.3). Catalysed by aldehyde dehydrogenase (NAD+): 109327179, 109327180, 109333428, 109360260, 109332944, 109343374, 109350163, 109357703, 109337765, 109331610, 109351565, 109362731; aldehyde dehydrogenase family 7 member A1: 109326919.
